Carbohydrate-active enzymes of one genome, by CAZy family (locus or protein name [GenBank protein]).
GlycosylTransferases (GT) in 4 proteins

GT2
  MPNE_0084 [ADK86790.1]
  MPNE_0031 [ADK87110.1]
  MPNE_0563 [ADK86762.1]
  F539_00410 [ALA35590.1]

This is Mycoplasmoides pneumoniae FH.